Folate biosynthesis in Pelagerythrobacter marensis KCTC 22370

Genome GCF_001028625.1 (Alphaproteobacteria); 6 of 9 orthologous groups present.

- FolE, GTP cyclohydrolase I (COG0302; EC 3.5.4.16): AM2010_RS05485 (WP_047806211.1, 202 aa)
  GTP + H2O = 7,8-dihydroneopterin 3'-triphosphate + formate + H(+)
- FolB, Dihydroneopterin aldolase (COG1539; EC 4.1.2.25): AM2010_RS06930 (WP_047806450.1, 124 aa)
  7,8-dihydroneopterin = 6-hydroxymethyl-7,8-dihydropterin + glycolaldehyde
- FolK, 7,8-dihydro-6-hydroxymethylpterin-pyrophosphokinase (COG0801; EC 2.7.6.3): AM2010_RS14075 (WP_269084053.1, 168 aa)
  6-hydroxymethyl-7,8-dihydropterin + ATP = (7,8-dihydropterin-6-yl)methyl diphosphate + AMP + H(+)
- FolP, Dihydropteroate synthase (COG0294; EC 2.5.1.15): AM2010_RS05820 (WP_047806264.1, 373 aa)
  (7,8-dihydropterin-6-yl)methyl diphosphate + 4-aminobenzoate = 7,8-dihydropteroate + diphosphate
- FolC, Folylpolyglutamate synthase/Dihydrofolate synthase (COG0285; EC 6.3.2.12;EC 6.3.2.17): AM2010_RS06115 (WP_047806313.1, 429 aa)
  7,8-dihydropteroate + L-glutamate + ATP = 7,8-dihydrofolate + ADP + phosphate + H(+); (6S)-5,6,7,8-tetrahydrofolyl-(gamma-L-Glu)(n) + L-glutamate + ATP = (6S)-5,6,7,8-tetrahydrofolyl-(gamma-L-Glu)(n+1) + ADP + phosphate + H(+)
- FolA, Dihydrofolate reductase (COG0262; EC 1.5.1.3): AM2010_RS05565 (WP_047806225.1, 221 aa), AM2010_RS10825 (WP_047807069.1, 164 aa)
  (6S)-5,6,7,8-tetrahydrofolate + NADP(+) = 7,8-dihydrofolate + NADPH + H(+)
Not found in this genome: FolE2 (COG1469), NIF3 (COG0327), PhoA (COG1785)
